One subsystem of EMBL GEMs Campylobacter insulaenigrae NCTC 12927, a genome-scale metabolic model of Campylobacter insulaenigrae NCTC 12927: 6 reactions and 6 genes.
The model file names no subsystems; reactions are grouped by the subsystem or pathway that their identifiers have in BiGG, VMH, KEGG or MetaCyc, so a group may be only a fragment of its pathway.

1. Alanyl aminopeptidase (cys-gly), EC 3.4.13.18
   Cys-Gly + H2O => L-Cysteine + Glycine  (cytosol)
   Genes: CINS_RS02420 [WP_039649540_1] or CINS_RS03280 [WP_039649798_1]

2. 3',5'-bisphosphate nucleotidase, EC 3.1.3.7
   H2O + Adenosine 3',5'-bisphosphate => AMP + Phosphate  (cytosol)
   Genes: CINS_RS00725 [WP_039649005_1]

3. Sulfate adenyltransferase, EC 2.7.7.4
   ATP + GTP + H2O + Sulfate => Adenosine 5'-phosphosulfate + GDP + Phosphate + Diphosphate  (cytosol)
   Genes: tuf [WP_039649445_1]

4. Adenylyl-sulfate kinase, EC 2.7.1.25
   Adenosine 5'-phosphosulfate + ATP => ADP + H+ + 3'-Phosphoadenylyl sulfate  (cytosol)
   Genes: CINS_RS01545 [WP_039649259_1]

5. Serine O-acetyltransferase, EC 2.3.1.30
   Acetyl-CoA + L-Serine <=> O-Acetyl-L-serine + CoA  (cytosol)

6. O-acetyl-L-serine sulfhydrylase, EC 2.5.1.47
   O-Acetyl-L-serine + Thiosulfate => Acetate + S-Sulfo-L-cysteine  (cytosol)
   Genes: fliI [WP_039651080_1]

Subsystem: Cysteine Metabolism